Pathway: Galactose metabolism - Desulfomarina profundi
KEGG pathway dbk00052
Organism: Desulfomarina profundi (Prokaryotes > Bacteria > Thermodesulfobacteriota > Desulfomarina)
The steps and any description are KEGG's general ones. This genome's genes are matched to them by orthology.
Only part of this genome's gene assignments is listed here.
Class: Metabolism > Carbohydrate metabolism

Galactose degradation, Leloir pathway, galactose => alpha-D-glucose-1P (module M00632, partly present):
1. D-Galactose => alpha-D-Galactose. Reaction R10619.
2. alpha-D-Galactose => alpha-D-Galactose 1-phosphate. Reaction R01092.
3. alpha-D-Galactose 1-phosphate + UDP-glucose <=> UDP-alpha-D-galactose + D-Glucose 1-phosphate. UDP-glucose + alpha-D-Galactose 1-phosphate <=> D-Glucose 1-phosphate + UDP-alpha-D-galactose (R00955, EC 2.7.7.12). Catalysed by UDPglucose--hexose-1-phosphate uridylyltransferase: galT (DGMP_16700).
4. UDP-alpha-D-galactose <=> UDP-glucose. UDP-glucose <=> UDP-alpha-D-galactose (R00291, EC 5.1.3.2). Catalysed by UDP-glucose 4-epimerase: galE (DGMP_28060).

Further reactions:
D-Tagatose 6-phosphate <=> D-Tagatose 1,6-bisphosphate. D-Tagatose 6-phosphate + ATP <=> D-Tagatose 1,6-bisphosphate + ADP (R03236, EC 2.7.1.11). Catalysed by ATP-dependent phosphofructokinase / diphosphate-dependent phosphofructokinase: DGMP_03550, pfkA (DGMP_11810).
alpha-D-Glucose <=> alpha-D-Glucose 6-phosphate. ATP + alpha-D-Glucose <=> ADP + alpha-D-Glucose 6-phosphate (R01786, EC 2.7.1.2). Catalysed by glucokinase: glk (DGMP_28880).
D-Glucose 1-phosphate <=> UDP-glucose. UTP + D-Glucose 1-phosphate <=> Diphosphate + UDP-glucose (R00289, EC 2.7.7.9). Catalysed by UTP--glucose-1-phosphate uridylyltransferase: gtaB1 (DGMP_15750).
